Fatty acid biosynthesis in Amycolatopsis thermoflava

Class: Lipid metabolism. Proteins placed by automatic annotation (unreviewed entries).

Member: beta-ketoacyl-[acyl-carrier-protein] synthase III (EC 2.3.1.180). Genes: fabH (EDD35_3057, A0A3N2GVR2), fabH (EDD35_5216, A0A3N2H1L4)
  malonyl-[ACP] + acetyl-CoA + H(+) = 3-oxobutanoyl-[ACP] + CO2 + CoA [RHEA:12080]
Member: beta-ketoacyl-[acyl-carrier-protein] synthase III (EC 2.3.1.180); branched-chain beta-ketoacyl-[acyl-carrier-protein] synthase (EC 2.3.1.300). Genes: fabH (EDD35_3148, A0A3N2GW72)
  malonyl-[ACP] + acetyl-CoA + H(+) = 3-oxobutanoyl-[ACP] + CO2 + CoA [RHEA:12080]
  2-methylpropanoyl-CoA + malonyl-[ACP] + H(+) = 4-methyl-3-oxopentanoyl-[ACP] + CO2 + CoA [RHEA:42268]
  3-methylbutanoyl-CoA + malonyl-[ACP] + H(+) = 5-methyl-3-oxohexanoyl-[ACP] + CO2 + CoA [RHEA:42272]
  (2S)-2-methylbutanoyl-CoA + malonyl-[ACP] + H(+) = (4S)-4-methyl-3-oxohexanoyl-[ACP] + CO2 + CoA [RHEA:42276]
Member: beta-ketoacyl-[acyl-carrier-protein] synthase I (EC 2.3.1.41); beta-ketoacyl-[acyl-carrier-protein] synthase II (EC 2.3.1.179). Genes: EDD35_5214 (A0A3N2H1L7)
  a fatty acyl-[ACP] + malonyl-[ACP] + H(+) = a 3-oxoacyl-[ACP] + holo-[ACP] + CO2 [RHEA:22836]
  (9Z)-hexadecenoyl-[ACP] + malonyl-[ACP] + H(+) = 3-oxo-(11Z)-octadecenoyl-[ACP] + holo-[ACP] + CO2 [RHEA:55040]
Other members. Genes: acpP (EDD35_5215, A0A3N2H405), EDD35_6495 (A0A3N2H577), EDD35_6687 (A0A3N2H5Q1), EDD35_6684 (A0A3N2H726)
